Organism: Xylophilus rhododendri KACC 21265, genome GCF_009906855.1 (Betaproteobacteria); 10 of 24 orthologous groups of one pathway present.

- CysG, Uroporphyrinogen-III C-methyltransferase (COG0007; EC 2.1.1.107): GT347_RS26080 (WP_160554959.1, 294 aa)
  uroporphyrinogen III + 2 S-adenosyl-L-methionine = precorrin-2 + 2 S-adenosyl-L-homocysteine + H(+)
- CobB, Cobyrinic acid a,c-diamide synthase (COG1797; EC 6.3.5.9;EC6.3.5.11): GT347_RS03030 (WP_160550567.1, 445 aa)
  hydrogenobyrinate + 2 L-glutamine + 2 ATP + 2 H2O = hydrogenobyrinate a,c-diamide + 2 L-glutamate + 2 ADP + 2 phosphate + 2 H(+); cob(II)yrinate + 2 L-glutamine + 2 ATP + 2 H2O = cob(II)yrinate a,c diamide + 2 L-glutamate + 2 ADP + 2 phosphate + 2 H(+)
- CobN, Cobalamin biosynthesis protein CobN, Mg-chelatase (COG1429; EC 6.6.1.2): GT347_RS26400 (WP_229722954.1, 1183 aa)
  hydrogenobyrinate a,c-diamide + Co(2+) + ATP + H2O = cob(II)yrinate a,c diamide + ADP + phosphate + 5 H(+)
- BtuR, ATP:corrinoid adenosyltransferase (COG2109; EC 2.5.1.17): GT347_RS03005 (WP_160550562.1, 189 aa)
  (1) 2 cob(II)alamin + reduced [electron-transfer flavoprotein] + 2 ATP = 2 adenosylcob(III)alamin + 2 triphosphate + oxidized [electron-transfer flavoprotein] + 3 H(+). (2) 2 cob(II)yrinate a,c diamide + reduced [electron-transfer flavoprotein] + 2 ATP = 2 adenosylcob(III)yrinate a,c-diamide + 2 triphosphate + oxidized [electron-transfer flavoprotein] + 3 H(+)
- CobQ, Cobyric acid synthase (COG1492; EC 6.3.5.10): GT347_RS02985 (WP_160550558.1, 479 aa)
  adenosylcob(III)yrinate a,c-diamide + 4 L-glutamine + 4 ATP + 4 H2O = adenosylcob(III)yrate + 4 L-glutamate + 4 ADP + 4 phosphate + 4 H(+)
- CbiB, Cobalamin biosynthesis protein CobD/CbiB (COG1270; EC 6.3.1.10): GT347_RS03000 (WP_160550561.1, 315 aa), GT347_RS21315 (WP_160554106.1, 328 aa)
  (1) (R)-1-aminopropan-2-yl phosphate + adenosylcob(III)yrate + ATP = adenosylcob(III)inamide phosphate + ADP + phosphate + H(+). (2) (R)-1-aminopropan-2-ol + adenosylcob(III)yrate + ATP = adenosylcob(III)inamide + ADP + phosphate + H(+)
- CobU, Adenosyl cobinamide kinase/adenosyl cobinamide phosphate guanylyltransferase (COG2087; EC 2.7.7.62;EC 2.7.1.156): GT347_RS03025 (WP_160550566.1, 183 aa)
  adenosylcob(III)inamide phosphate + GTP + H(+) = adenosylcob(III)inamide-GDP + diphosphate; (1) adenosylcob(III)inamide + GTP = adenosylcob(III)inamide phosphate + GDP + H(+). (2) adenosylcob(III)inamide + ATP = adenosylcob(III)inamide phosphate + ADP + H(+)
- CobS, Cobalamin synthase CobS (adenosylcobinamide-GDP ribazoletransferase) (COG0368; EC 2.7.8.26): GT347_RS09980 (WP_160551811.1, 268 aa)
  (1) alpha-ribazole + adenosylcob(III)inamide-GDP = adenosylcob(III)alamin + GMP + H(+). (2) alpha-ribazole 5'-phosphate + adenosylcob(III)inamide-GDP = adenosylcob(III)alamin 5'-phosphate + GMP + H(+)
- SirB, Sirohydrochlorin ferrochelatase (COG2138; EC 4.99.1.3): GT347_RS00235 (WP_160550078.1, 119 aa)
  (1) Co-sirohydrochlorin + 2 H(+) = sirohydrochlorin + Co(2+). (2) Co-precorrin-2 + 3 H(+) = precorrin-2 + Co(2+)
- CobT, NaMN:DMB phosphoribosyltransferase (COG2038; EC 2.4.2.21): GT347_RS02965 (WP_160550554.1, 345 aa)
  5,6-dimethylbenzimidazole + nicotinate beta-D-ribonucleotide = alpha-ribazole 5'-phosphate + nicotinate + H(+)
Not found in this genome: CobF (COG2243), CobJ (COG1010), CobM (COG2875), CobK (COG2099), CobL (COG2241), CobL (COG2242), CobH (COG2082), CobT2 (COG4547), PduO (COG2096), CobY (COG2266), CbiK (COG4822), CbiG (COG2073), CbiD (COG1903), CbiZ (COG1865)

Pathway or system: Cobalamine/B12 biosynthesis.
